Organism: Cyanidioschyzon merolae
Source: MapMan bin assignment (Mercator4 X4, Ensembl Plants 39)

Genes assigned to this bin (1):
- CYME_CMR256C (spermine synthase)

MapMan bin: Polyamine metabolism > spermidine/spermine > synthesis > thermospermine synthase
Identifier: 8.2.1.4
Parent bin: Polyamine metabolism > spermidine/spermine > synthesis
